Cell cycle organisation > cell cycle control > regulation > transcription factor (DEL)
Lonicera japonica, MapMan bin assignment (PLAZA 5.0)

Identifier: 13.1.2.3
Parent bin: Cell cycle organisation > cell cycle control > regulation

Genes assigned to this bin (1):
- Lj5A120G54
